heterolactic fermentation in Undaria pinnatifida
Subsystem of 16bestgem Undaria pinnatifida, a genome-scale metabolic model of Undaria pinnatifida. It holds 14 reactions and 89 genes.

1. 2-Phospho-D-glycerate hydro-lyase (2PGADEHYDRAT-RXN)
   2-phospho-D-glycerate <=> phosphoenolpyruvate + H2O  (cytosol)
   Genes: (UNPIN0009CG0190) or (UNPIN0191CG0190) or (UNPIN0021CG0580) or (UNPIN0836CG0020)

2. ATP:pyruvate O2-phosphotransferase (PEPDEPHOS-RXN)
   H+ + phosphoenolpyruvate + ADP => pyruvate + ATP  (cytosol)
   Genes: (UNPIN0138CG0280) or (UNPIN0091CG0030) or (UNPIN0191CG0170) or (UNPIN0004CG0580) or (UNPIN3599CG0020) or (UNPIN1292CG0050)

3. (R)-Lactate:NAD+ oxidoreductase (DLACTDEHYDROGNAD-RXN)
   (R)-lactate + NAD+ <=> pyruvate + NADH + H+  (cytosol)
   Genes: (UNPIN0084CG0250) or (UNPIN0280CG0030) or (UNPIN0425CG0040) or (UNPIN0175CG0120) or (UNPIN0657CG0050)

4. Ethanol:NAD+ oxidoreductase (ALCOHOL-DEHYDROG-RXN)
   ethanol + NAD+ <=> acetaldehyde + NADH + H+  (cytosol)
   Genes: (UNPIN0048CG0030 and UNPIN0915CG0060 and UNPIN0915CG0050 and UNPIN0048CG0040 and UNPIN0048CG0010 and UNPIN0048CG0020 and UNPIN0048CG0050) or (UNPIN0280CG0070) or (UNPIN0250CG0020) or (UNPIN0889CG0010) or (UNPIN0889CG0020 and UNPIN0889CG0010) or (UNPIN2591CG0010 and UNPIN1120CG0040 and UNPIN2893CG0010 and UNPIN2812CG0010) or (UNPIN2591CG0010 and UNPIN1120CG0040 and UNPIN2893CG0010 and UNPIN2812CG0010 and UNPIN0460CG0010) or (UNPIN0053CG0130) or (UNPIN0018CG0230) or (UNPIN1120CG0030)

5. ATP:D-fructose 6-phosphotransferase (FRUCTOKINASE-RXN)
   β-D-fructofuranose + ATP => H+ + β-D-fructofuranose 6-phosphate + ADP  (cytosol)
   Genes: (UNPIN0005CG0720) or (UNPIN0235CG0180) or (UNPIN0018CG0360) or (UNPIN0021CG0660) or (UNPIN0373CG0240)

6. beta-D-Glucose 6-phosphate ketol-isomerase (PGLUCISOM-RXN)
   α-D-glucose 6-phosphate <=> β-D-fructofuranose 6-phosphate  (cytosol)
   Genes: (UNPIN0170CG0110 and UNPIN0170CG0100) or (UNPIN0170CG0110) or (UNPIN0134CG0120) or (UNPIN0140CG0010) or (UNPIN0170CG0110 and UNPIN0170CG0100 and UNPIN0134CG0120) or (UNPIN0767CG0040) or (UNPIN0170CG0100)

7. D-Glyceraldehyde-3-phosphate:NAD+ oxidoreductase(phosphorylating) (GAPOXNPHOSPHN-RXN)
   D-glyceraldehyde 3-phosphate + phosphate + NAD+ <=> H+ + 3-phospho-D-glyceroyl phosphate + NADH  (cytosol)
   Genes: (UNPIN0072CG0360 and UNPIN2519CG0020 and UNPIN1499CG0040) or (UNPIN0212CG0060) or (UNPIN0174CG0090) or (UNPIN0269CG0110) or (UNPIN0301CG0100) or (UNPIN0140CG0180) or (UNPIN0174CG0090 and UNPIN0212CG0060)

8. ATP:3-phospho-D-glycerate 1-phosphotransferase (PHOSGLYPHOS-RXN)
   3-phospho-D-glycerate + ATP <=> 3-phospho-D-glyceroyl phosphate + ADP  (cytosol)
   Genes: (UNPIN0038CG0320) or (UNPIN0121CG0030) or (UNPIN0462CG0090 and UNPIN0643CG0070 and UNPIN0462CG0080) or (UNPIN0643CG0070) or (UNPIN0002CG0030) or (UNPIN1085CG0050) or (UNPIN0053CG0370) or (UNPIN0085CG0150 and UNPIN2590CG0020) or (UNPIN0462CG0090 and UNPIN0462CG0080) or (UNPIN0462CG0080) or (UNPIN0462CG0090) or (UNPIN0121CG0030 and UNPIN0010CG0500) or (UNPIN0085CG0150)

9. ATP:D-glucose 6-phosphotransferase (GLUCOKIN-RXN)
   D-glucopyranose + ATP => D-glucopyranose 6-phosphate + ADP + H+  (cytosol)
   Genes: (UNPIN0070CG0340) or (UNPIN0078CG0310) or (UNPIN0018CG0360) or (UNPIN0235CG0180) or (UNPIN0005CG0720)

10. D-Glucose-6-phosphate:NADP+ 1-oxoreductase (GLU6PDEHYDROG-RXN)
   D-glucopyranose 6-phosphate + NADP+ => H+ + 6-phospho D-glucono-1,5-lactone + NADPH  (cytosol)
   Genes: (UNPIN0193CG0170) or (UNPIN0012CG0270) or (UNPIN0520CG0100 and UNPIN0078CG0480)

11. 6-Phospho-D-glucono-1,5-lactone lactonohydrolase (6PGLUCONOLACT-RXN)
   6-phospho D-glucono-1,5-lactone + H2O => H+ + D-gluconate 6-phosphate  (cytosol)
   Genes: (UNPIN0520CG0100 and UNPIN0078CG0480) or (UNPIN0618CG0030 and UNPIN0846CG0030) or (UNPIN3176CG0010)

12. Acetyl-CoA:orthophosphate acetyltransferase (PHOSACETYLTRANS-RXN)
   phosphate + acetyl-CoA <=> acetyl phosphate + coenzyme A  (cytosol)
   Genes: (UNPIN0005CG0810 and UNPIN0005CG0800) or (UNPIN0014CG0440) or (UNPIN0005CG0810)

13. D-Ribulose-5-phosphate 3-epimerase (RIBULP3EPIM-RXN)
   D-ribulose 5-phosphate <=> D-xylulose 5-phosphate  (cytosol)
   Genes: (UNPIN0331CG0090) or (UNPIN1368CG0010) or (UNPIN0827CG0100) or (UNPIN0827CG0100 and UNPIN0331CG0090)

14. 2-Phospho-D-glycerate 2,3-phosphomutase (RXN-15513)
   2-phospho-D-glycerate <=> 3-phospho-D-glycerate  (cytosol)
   Genes: (UNPIN0216CG0140) or (UNPIN3077CG0030 and UNPIN0136CG0330) or (UNPIN0134CG0250) or (UNPIN0728CG0010) or (UNPIN1510CG0010) or (UNPIN2318CG0010) or (UNPIN0306CG0050) or (UNPIN0123CG0050 and UNPIN0798CG0030) or (UNPIN0123CG0050) or (UNPIN0268CG0170)